Organism: Bipolaris victoriae FI3. Proteins placed by automatic annotation (unreviewed entries).

Sub-pathway: acetoacetate and fumarate from L-phenylalanine
Step 6 of 6: fumarylacetoacetase (EC 3.7.1.2). Genes: COCVIDRAFT_31465 (W7EB31), COCVIDRAFT_15031 (W7EPX5)
  4-fumarylacetoacetate + H2O = acetoacetate + fumarate + H(+) [RHEA:10244]

Not placed at a step:
Other members. Genes: COCVIDRAFT_115295 (W7DXZ6), COCVIDRAFT_39355 (W7EHE0), COCVIDRAFT_96423 (W7EMB3), COCVIDRAFT_102855 (W7EMP4)

Pathway: L-phenylalanine degradation (amino-acid degradation) in Bipolaris victoriae FI3.
